Seed development

Organism: Olea europaea
Source: Plant Reactome R-OEU-9623902; GO: seed development (GO:0048316)

Inferred computationally, by protein orthology, from the curated rice pathway; names of forms and residue numbers follow that pathway's proteins.

Part of: Reproductive structure development
Child pathways:
- Regulatory network of nutrient accumulation
- Regulation of seed size

Members (sub-pathways included) (217): OE9A000287, OE9A000684, OE9A000852, OE9A000854, OE9A002097, OE9A002817, OE9A003017, OE9A003128, OE9A003744, OE9A004207, OE9A004451, OE9A004471, OE9A005125, OE9A005217, OE9A005530, OE9A006448, OE9A007925, OE9A008174, OE9A008630, OE9A009041, OE9A009520, OE9A010198, OE9A013272, OE9A013411, OE9A013744, OE9A013812, OE9A014464, OE9A014642, OE9A015225, OE9A015237, OE9A015699, OE9A016584, OE9A017148, OE9A017474, OE9A017859, OE9A017996, OE9A018232, OE9A018874, OE9A019596, OE9A019737, OE9A020381, OE9A020465, OE9A021789, OE9A022190, OE9A022977, OE9A023010, OE9A023478, OE9A024920, OE9A025682, OE9A026675, OE9A026684, OE9A026857, OE9A028234, OE9A028502, OE9A030466, OE9A030529, OE9A032168, OE9A032465, OE9A032811, OE9A032830, OE9A032959, OE9A034411, OE9A034955, OE9A035067, OE9A035212, OE9A035243, OE9A035286, OE9A035436, OE9A036288, OE9A036332, OE9A037293, OE9A037865, OE9A038130, OE9A038377, OE9A038836, OE9A039319, OE9A039421, OE9A040519, OE9A040961, OE9A040991, OE9A041328, OE9A041798, OE9A041842, OE9A042179, OE9A042359, OE9A042452, OE9A042484, OE9A043912, OE9A045258, OE9A045677, OE9A045718, OE9A046588, OE9A046725, OE9A046835, OE9A047596, OE9A047839, OE9A048000, OE9A048474, OE9A049795, OE9A050266, OE9A051002, OE9A051995, OE9A053074, OE9A053365, OE9A053502, OE9A053991, OE9A054156, OE9A055675, OE9A056306, OE9A057014, OE9A057343, OE9A058516, OE9A058969, OE9A059358, OE9A059363, OE9A061385, OE9A061933, OE9A062117, OE9A062911, OE9A063265, OE9A063555, OE9A063949, OE9A064386, OE9A064779, OE9A064968, OE9A065692, OE9A065888, OE9A066660, OE9A068705, OE9A069176, OE9A070555, OE9A070593, OE9A071563, OE9A071579, OE9A072071, OE9A072265, OE9A072315, OE9A073591, OE9A073704, OE9A073867, OE9A074414, OE9A074420, OE9A075729, OE9A077035, OE9A078633, OE9A078915, OE9A081414, OE9A081758, OE9A083119, OE9A083197, OE9A083239, OE9A084252, OE9A084647, OE9A085232, OE9A085856, OE9A087756, OE9A088644, OE9A089797, OE9A090267, OE9A090290, OE9A090722, OE9A091126, OE9A091428, OE9A092295, OE9A093015, OE9A093699, OE9A093816, OE9A094055, OE9A094847, OE9A096035, OE9A097405, OE9A097517, OE9A097667, OE9A098341, OE9A098528, OE9A099286, OE9A099889, OE9A100299, OE9A100363, OE9A100773, OE9A102547, OE9A103523, OE9A103759, OE9A104192, OE9A104265, OE9A104392, OE9A105013, OE9A105726, OE9A105874, OE9A106527, OE9A107041, OE9A109513, OE9A109868, OE9A109906, OE9A110180, OE9A110924, OE9A112366, OE9A112510, OE9A112589, OE9A114163, OE9A115019, OE9A115428, OE9A116413, OE9A116462, OE9A116521, OE9A117010, OE9A117862, OE9A118993, OE9A119268, OE9A119878, OE9A120726, OE9A120958, OE9A121027, OE9A121385, OE9A121415, OE9A121706, OE9A121786